N-acetylmuramate degradation in Duganella aquatilis

Class: Amino-sugar metabolism. Proteins placed by automatic annotation (unreviewed entries).

Member: N-acetylmuramic acid 6-phosphate etherase (EC 4.2.1.126). Genes: murQ (GJ698_09665, A0A844D6T2)
  N-acetyl-D-muramate 6-phosphate + H2O = N-acetyl-D-glucosamine 6-phosphate + (R)-lactate [RHEA:26410]
